Fatty acid degradation - Vreelandella sp. SM1641
KEGG pathway vrs00071
Organism: Vreelandella sp. SM1641 (Prokaryotes > Bacteria > other Gammaproteobacteria > Vreelandella)
Genes are placed on KEGG's reference pathway by orthology. The organism may not use every step.
Class: Metabolism > Lipid metabolism

## beta-Oxidation (module M00087, complete in this genome)
(1) Palmitoyl-CoA => trans-Hexadec-2-enoyl-CoA. Palmitoyl-CoA + FAD <=> trans-Hexadec-2-enoyl-CoA + FADH2 (R01279, EC 1.3.99.-). Catalysed by acyl-CoA dehydrogenase: V8F66_09495.
(2) trans-Hexadec-2-enoyl-CoA <=> (S)-3-Hydroxyhexadecanoyl-CoA. (S)-3-Hydroxyhexadecanoyl-CoA <=> trans-Hexadec-2-enoyl-CoA + H2O (R04738, EC 4.2.1.17). Catalysed by 3-hydroxyacyl-CoA dehydrogenase / enoyl-CoA hydratase / 3-hydroxybutyryl-CoA epimerase / enoyl-CoA isomerase: fadB (V8F66_13045).
(3) (S)-3-Hydroxyhexadecanoyl-CoA <=> 3-Oxopalmitoyl-CoA. (S)-3-Hydroxyhexadecanoyl-CoA + NAD+ <=> 3-Oxopalmitoyl-CoA + NADH + H+ (R04737, EC 1.1.1.35). Catalysed by 3-hydroxyacyl-CoA dehydrogenase / enoyl-CoA hydratase / 3-hydroxybutyryl-CoA epimerase / enoyl-CoA isomerase: fadB; 3-hydroxyacyl-CoA dehydrogenase: V8F66_11225.
(4) 3-Oxopalmitoyl-CoA <=> Tetradecanoyl-CoA + Acetyl-CoA. Tetradecanoyl-CoA + Acetyl-CoA <=> CoA + 3-Oxopalmitoyl-CoA (R03991, EC 2.3.1.16). Catalysed by acetyl-CoA acyltransferase: V8F66_01150, fadA (V8F66_13040).
(5) Tetradecanoyl-CoA => trans-Tetradec-2-enoyl-CoA. Tetradecanoyl-CoA + FAD <=> trans-Tetradec-2-enoyl-CoA + FADH2 (R03990, EC 1.3.99.-). Catalysed by acyl-CoA dehydrogenase: V8F66_09495.
(6) trans-Tetradec-2-enoyl-CoA <=> (S)-3-Hydroxytetradecanoyl-CoA. (S)-3-Hydroxytetradecanoyl-CoA <=> trans-Tetradec-2-enoyl-CoA + H2O (R04740, EC 4.2.1.17). Catalysed by 3-hydroxyacyl-CoA dehydrogenase / enoyl-CoA hydratase / 3-hydroxybutyryl-CoA epimerase / enoyl-CoA isomerase: fadB.
(7) (S)-3-Hydroxytetradecanoyl-CoA <=> 3-Oxotetradecanoyl-CoA. (S)-3-Hydroxytetradecanoyl-CoA + NAD+ <=> 3-Oxotetradecanoyl-CoA + NADH (R04739, EC 1.1.1.35). Catalysed by 3-hydroxyacyl-CoA dehydrogenase / enoyl-CoA hydratase / 3-hydroxybutyryl-CoA epimerase / enoyl-CoA isomerase: fadB; 3-hydroxyacyl-CoA dehydrogenase: V8F66_11225.
(8) 3-Oxotetradecanoyl-CoA <=> Lauroyl-CoA + Acetyl-CoA. Lauroyl-CoA + Acetyl-CoA <=> CoA + 3-Oxotetradecanoyl-CoA (R03858, EC 2.3.1.16). Catalysed by acetyl-CoA acyltransferase: V8F66_01150, fadA.
(9) Lauroyl-CoA => 2-trans-Dodecenoyl-CoA. Lauroyl-CoA + FAD <=> 2-trans-Dodecenoyl-CoA + FADH2 (R03857, EC 1.3.99.-). Catalysed by acyl-CoA dehydrogenase: V8F66_09495.
(10) 2-trans-Dodecenoyl-CoA <=> (S)-3-Hydroxydodecanoyl-CoA. (S)-3-Hydroxydodecanoyl-CoA <=> 2-trans-Dodecenoyl-CoA + H2O (R04170, EC 4.2.1.17). Catalysed by 3-hydroxyacyl-CoA dehydrogenase / enoyl-CoA hydratase / 3-hydroxybutyryl-CoA epimerase / enoyl-CoA isomerase: fadB.
(11) (S)-3-Hydroxydodecanoyl-CoA <=> 3-Oxododecanoyl-CoA. (S)-3-Hydroxydodecanoyl-CoA + NAD+ <=> 3-Oxododecanoyl-CoA + NADH + H+ (R04741, EC 1.1.1.35). Catalysed by 3-hydroxyacyl-CoA dehydrogenase / enoyl-CoA hydratase / 3-hydroxybutyryl-CoA epimerase / enoyl-CoA isomerase: fadB; 3-hydroxyacyl-CoA dehydrogenase: V8F66_11225.
(12) 3-Oxododecanoyl-CoA <=> Decanoyl-CoA + Acetyl-CoA. Decanoyl-CoA + Acetyl-CoA <=> CoA + 3-Oxododecanoyl-CoA (R04742, EC 2.3.1.16). Catalysed by acetyl-CoA acyltransferase: V8F66_01150, fadA.
(13) Decanoyl-CoA => trans-Dec-2-enoyl-CoA. Decanoyl-CoA + FAD <=> trans-Dec-2-enoyl-CoA + FADH2 (R04754, EC 1.3.99.-). Catalysed by acyl-CoA dehydrogenase: V8F66_09495.
(14) trans-Dec-2-enoyl-CoA <=> (S)-Hydroxydecanoyl-CoA. (S)-Hydroxydecanoyl-CoA <=> trans-Dec-2-enoyl-CoA + H2O (R04744, EC 4.2.1.17). Catalysed by 3-hydroxyacyl-CoA dehydrogenase / enoyl-CoA hydratase / 3-hydroxybutyryl-CoA epimerase / enoyl-CoA isomerase: fadB.
(15) (S)-Hydroxydecanoyl-CoA <=> 3-Oxodecanoyl-CoA. (S)-Hydroxydecanoyl-CoA + NAD+ <=> 3-Oxodecanoyl-CoA + NADH + H+ (R04743, EC 1.1.1.35). Catalysed by 3-hydroxyacyl-CoA dehydrogenase: V8F66_11225.
(16) 3-Oxodecanoyl-CoA <=> Octanoyl-CoA + Acetyl-CoA. Octanoyl-CoA + Acetyl-CoA <=> CoA + 3-Oxodecanoyl-CoA (R03778, EC 2.3.1.16). Catalysed by acetyl-CoA acyltransferase: V8F66_01150, fadA.
(17) Octanoyl-CoA => trans-Oct-2-enoyl-CoA. Octanoyl-CoA + FAD <=> trans-Oct-2-enoyl-CoA + FADH2 (R03777, EC 1.3.99.-). Catalysed by acyl-CoA dehydrogenase: V8F66_09495.
(18) trans-Oct-2-enoyl-CoA <=> (S)-3-Hydroxyoctanoyl-CoA. (S)-3-Hydroxyoctanoyl-CoA <=> trans-Oct-2-enoyl-CoA + H2O (R04746, EC 4.2.1.17). Catalysed by 3-hydroxyacyl-CoA dehydrogenase / enoyl-CoA hydratase / 3-hydroxybutyryl-CoA epimerase / enoyl-CoA isomerase: fadB.
(19) (S)-3-Hydroxyoctanoyl-CoA <=> 3-Oxooctanoyl-CoA. (S)-3-Hydroxyoctanoyl-CoA + NAD+ <=> 3-Oxooctanoyl-CoA + NADH + H+ (R04745, EC 1.1.1.35). Catalysed by 3-hydroxyacyl-CoA dehydrogenase / enoyl-CoA hydratase / 3-hydroxybutyryl-CoA epimerase / enoyl-CoA isomerase: fadB; 3-hydroxyacyl-CoA dehydrogenase: V8F66_11225.
(20) 3-Oxooctanoyl-CoA <=> Hexanoyl-CoA + Acetyl-CoA. Hexanoyl-CoA + Acetyl-CoA <=> CoA + 3-Oxooctanoyl-CoA (R04747, EC 2.3.1.16). Catalysed by acetyl-CoA acyltransferase: V8F66_01150, fadA.
(21) Hexanoyl-CoA => trans-Hex-2-enoyl-CoA. Hexanoyl-CoA + FAD <=> trans-Hex-2-enoyl-CoA + FADH2 (R04751, EC 1.3.99.-). Catalysed by acyl-CoA dehydrogenase: V8F66_09495.
(22) trans-Hex-2-enoyl-CoA <=> (S)-Hydroxyhexanoyl-CoA. (S)-Hydroxyhexanoyl-CoA <=> trans-Hex-2-enoyl-CoA + H2O (R04749, EC 4.2.1.17). Catalysed by 3-hydroxyacyl-CoA dehydrogenase / enoyl-CoA hydratase / 3-hydroxybutyryl-CoA epimerase / enoyl-CoA isomerase: fadB.
(23) (S)-Hydroxyhexanoyl-CoA <=> 3-Oxohexanoyl-CoA. (S)-Hydroxyhexanoyl-CoA + NAD+ <=> 3-Oxohexanoyl-CoA + NADH + H+ (R04748, EC 1.1.1.35). Catalysed by 3-hydroxyacyl-CoA dehydrogenase / enoyl-CoA hydratase / 3-hydroxybutyryl-CoA epimerase / enoyl-CoA isomerase: fadB; 3-hydroxyacyl-CoA dehydrogenase: V8F66_11225.
(24) 3-Oxohexanoyl-CoA <=> Butanoyl-CoA + Acetyl-CoA. Acetyl-CoA + Butanoyl-CoA <=> CoA + 3-Oxohexanoyl-CoA (R01177, EC 2.3.1.16, 2.3.1.9). Catalysed by acetyl-CoA C-acetyltransferase: V8F66_01625, V8F66_13190, V8F66_21120, V8F66_22420; acetyl-CoA acyltransferase: V8F66_01150, fadA.
(25) Butanoyl-CoA => Crotonoyl-CoA. Butanoyl-CoA + FAD <=> FADH2 + Crotonoyl-CoA (R01175, EC 1.3.99.-). Catalysed by acyl-CoA dehydrogenase: V8F66_09495.
(26) Crotonoyl-CoA <=> (S)-3-Hydroxybutanoyl-CoA. (S)-3-Hydroxybutanoyl-CoA <=> Crotonoyl-CoA + H2O (R03026, EC 4.2.1.17). Catalysed by 3-hydroxyacyl-CoA dehydrogenase / enoyl-CoA hydratase / 3-hydroxybutyryl-CoA epimerase / enoyl-CoA isomerase: fadB.
(27) (S)-3-Hydroxybutanoyl-CoA <=> Acetoacetyl-CoA. (S)-3-Hydroxybutanoyl-CoA + NAD+ <=> Acetoacetyl-CoA + NADH + H+ (R01975, EC 1.1.1.35). Catalysed by 3-hydroxyacyl-CoA dehydrogenase / enoyl-CoA hydratase / 3-hydroxybutyryl-CoA epimerase / enoyl-CoA isomerase: fadB; 3-hydroxyacyl-CoA dehydrogenase: V8F66_11225.
(28) Acetoacetyl-CoA <=> Acetyl-CoA. 2 Acetyl-CoA <=> CoA + Acetoacetyl-CoA (R00238, EC 2.3.1.16, 2.3.1.9). Catalysed by acetyl-CoA C-acetyltransferase: V8F66_01625, V8F66_13190, V8F66_21120, V8F66_22420; acetyl-CoA acyltransferase: V8F66_01150, fadA.

## Further reactions
  Hexadecanoic acid <=> Palmitoyl-CoA. ATP + Hexadecanoic acid + CoA <=> AMP + Palmitoyl-CoA + Diphosphate (R01280, EC 6.2.1.3). Catalysed by long-chain-fatty-acid---CoA ligase: V8F66_11270, V8F66_13315.
  (S)-3-Hydroxybutanoyl-CoA <=> (R)-3-Hydroxybutanoyl-CoA (R03276, EC 5.1.2.3). Catalysed by 3-hydroxyacyl-CoA dehydrogenase / enoyl-CoA hydratase / 3-hydroxybutyryl-CoA epimerase / enoyl-CoA isomerase: fadB.
  Acyl-carrier protein + Long-chain fatty acid <=> Long-chain acyl-[acyl-carrier protein]. ATP + Long-chain fatty acid + Acyl-carrier protein <=> AMP + Diphosphate + Long-chain acyl-[acyl-carrier protein] (R01406, EC 6.2.1.20). Catalysed by acyl-[acyl-carrier-protein]-phospholipid O-acyltransferase / long-chain-fatty-acid--[acyl-carrier-protein] ligase: V8F66_04335.
  Glutaryl-CoA => Crotonoyl-CoA. Glutaryl-CoA + FAD <=> FADH2 + Crotonoyl-CoA + CO2 (R02487, EC 1.3.8.6). Catalysed by glutaryl-CoA dehydrogenase: V8F66_03520.
  cis,cis-3,6-Dodecadienoyl-CoA <=> trans,cis-Lauro-2,6-dienoyl-CoA (R04756, EC 5.3.3.8). Catalysed by 3-hydroxyacyl-CoA dehydrogenase / enoyl-CoA hydratase / 3-hydroxybutyryl-CoA epimerase / enoyl-CoA isomerase: fadB.
  Primary alcohol <=> Aldehyde. Primary alcohol + NAD+ <=> Aldehyde + NADH + H+ (R00623, EC 1.1.1.1). Catalysed by S-(hydroxymethyl)glutathione dehydrogenase / alcohol dehydrogenase: V8F66_15640; alcohol dehydrogenase, propanol-preferring: V8F66_09675, adhP (V8F66_16170), V8F66_21580.
  Aldehyde <=> Fatty acid. Aldehyde + NAD+ + H2O <=> Fatty acid + NADH + H+ (R00631, EC 1.2.1.3). Catalysed by aldehyde dehydrogenase (NAD+): V8F66_14260, V8F66_18910, V8F66_21485.
  Oxidized rubredoxin => Reduced rubredoxin. 2 Reduced rubredoxin + NAD+ + H+ <=> 2 Oxidized rubredoxin + NADH (R02000, EC 1.18.1.1). Catalysed by rubredoxin---NAD+ reductase: V8F66_21460.

## Modules complete in this genome
  beta-Oxidation, acyl-CoA synthesis (M00086)
  beta-Oxidation (M00087)
